Pathway: Other types of O-glycan biosynthesis - Diospyros lotus (date-plum)
KEGG pathway dlt00514
Organism: Diospyros lotus (date-plum) (Eukaryotes > Plants > Eudicots > Ebony family)
Derived from the reference map by orthology, which does not show that the pathway is active here.
Only part of this genome's gene assignments is listed here.
Class: Metabolism > Glycan biosynthesis and metabolism

[Reactions]
* GDP-L-fucose + [Protein]-L-serine <=> GDP + G13052 (R09295, EC 2.4.1.221). Catalysed by peptide-O-fucosyltransferase: 127790768, 127795109.
* UDP-N-acetyl-D-glucosamine + [Protein]-L-serine <=> UDP + G12573 (R09304, EC 2.4.1.255). Catalysed by protein O-GlcNAc transferase: 127788334, 127795117, 127811444.

[Other genes on the map]
* 127803781: peptidyl serine alpha-galactosyltransferase [K20781; EC 2.4.1.-]
* 127806548: hydroxyproline O-arabinosyltransferase PLENTY-like [K20782; EC 2.4.2.58]
* 127813236: hydroxyproline O-arabinosyltransferase 1 [K20782; EC 2.4.2.58]
* 127813975: hydroxyproline O-arabinosyltransferase RDN2 [K20782; EC 2.4.2.58]
* 127802761: arabinosyltransferase RRA3-like [K20783; EC 2.4.2.-]
* 127813752: arabinosyltransferase XEG113 isoform X1 [K20784; EC 2.4.2.-]
